MapMan bin: Nucleotide metabolism > pyrimidines > catabolism > dihydopyrimidine aminohydrolase (PYD2)
Species: Tarenaya hassleriana
Database: MapMan bin assignment (PLAZA 5.0)
Identifier: 6.2.4.4
Parent bin: Nucleotide metabolism > pyrimidines > catabolism

Genes assigned to this bin (1):
- THA.LOC104811202
